Transport in unclassified Sutterellaceae (metagenomic species pangenome msp_0984)
Subsystem of Gut microbiome atlas model msp_0984, a genome-scale metabolic model of unclassified Sutterellaceae (metagenomic species pangenome msp_0984). It holds 139 reactions.
The model file names no subsystems; reactions are grouped by the subsystem or pathway that their identifiers have in BiGG, VMH, KEGG or MetaCyc, so a group may be only a fragment of its pathway.

- Cl- [boundary] ⇌ Cl- [cytosol]. t_Cl, no gene assigned.
- Sulfate [boundary] ⇌ Sulfate [cytosol]. t_Sulfate, no gene assigned.
- Cu2+ [boundary] ⇌ Cu2+ [cytosol]. t_Cu2+, no gene assigned.
- Mg [boundary] ⇌ Mg [cytosol]. t_Mg, no gene assigned.
- Ca2+ [boundary] ⇌ Ca2+ [cytosol]. t_Ca2+, no gene assigned.
- NH3 [boundary] ⇌ NH3 [cytosol]. t_NH3, no gene assigned.
- H2O [boundary] ⇌ H2O [cytosol]. t_H2O, no gene assigned.
- Biomass [boundary] ⇌ Biomass [cytosol]. t_Biomass, no gene assigned.
- D-Lactate [boundary] ⇌ D-Lactate [cytosol]. t_D-Lactate, no gene assigned.
- Ethanol [boundary] ⇌ Ethanol [cytosol]. t_Ethanol, no gene assigned.
- Formate [boundary] ⇌ Formate [cytosol]. t_Formate, no gene assigned.
- H2 [boundary] ⇌ H2 [cytosol]. t_H2, no gene assigned.
- Nitrite [boundary] ⇌ Nitrite [cytosol]. t_Nitrite, no gene assigned.
- Phosphate [boundary] ⇌ Phosphate [cytosol]. t_Phosphate, no gene assigned.
- Propionate [boundary] ⇌ Propionate [cytosol]. t_Propionate, no gene assigned.
- O2 [boundary] ⇌ O2 [cytosol]. t_O2, no gene assigned.
- D-Glucose [boundary] ⇌ D-Glucose [cytosol]. t_D-Glucose, no gene assigned.
- CO2 [boundary] ⇌ CO2 [cytosol]. t_CO2, no gene assigned.
- Acetate [boundary] ⇌ Acetate [cytosol]. t_Acetate, no gene assigned.
- Succinate [boundary] ⇌ Succinate [cytosol]. t_Succinate, no gene assigned.
- H2S [boundary] ⇌ H2S [cytosol]. t_H2S, no gene assigned.
- Fe2+ [boundary] ⇌ Fe2+ [cytosol]. t_Fe2, no gene assigned.
- fe3 [boundary] ⇌ fe3 [cytosol]. t_fe3, no gene assigned.
- Acetaldehyde [boundary] ⇌ Acetaldehyde [cytosol]. t_Acetaldehyde, no gene assigned.
- Adenosine [boundary] ⇌ Adenosine [cytosol]. t_Adenosine, no gene assigned.
- Allantoin [boundary] ⇌ Allantoin [cytosol]. t_Allantoin, no gene assigned.
- AMP [boundary] ⇌ AMP [cytosol]. t_AMP, no gene assigned.
- BIOT [boundary] ⇌ BIOT [cytosol]. t_BIOT, no gene assigned.
- Choline [boundary] ⇌ Choline [cytosol]. t_Choline, no gene assigned.
- Cytidine [boundary] ⇌ Cytidine [cytosol]. t_Cytidine, no gene assigned.
- Cytosine [boundary] ⇌ Cytosine [cytosol]. t_Cytosine, no gene assigned.
- D-Alanine [boundary] ⇌ D-Alanine [cytosol]. t_DAlanine, no gene assigned.
- Deoxyadenosine [boundary] ⇌ Deoxyadenosine [cytosol]. t_Deoxyadenosine, no gene assigned.
- Deoxycytidine [boundary] ⇌ Deoxycytidine [cytosol]. t_Deoxycytidine, no gene assigned.
- Deoxyguanosine [boundary] ⇌ Deoxyguanosine [cytosol]. t_Deoxyguanosine, no gene assigned.
- Deoxyinosine [boundary] ⇌ Deoxyinosine [cytosol]. t_Deoxyinosine, no gene assigned.
- Deoxyuridine [boundary] ⇌ Deoxyuridine [cytosol]. t_Deoxyuridine, no gene assigned.
- D-Ribose [boundary] ⇌ D-Ribose [cytosol]. t_DRibose, no gene assigned.
- D-Serine [boundary] ⇌ D-Serine [cytosol]. t_DSerine, no gene assigned.
- Glycerol [boundary] ⇌ Glycerol [cytosol]. t_Glycerol, no gene assigned.
- GSH [boundary] ⇌ GSH [cytosol]. t_GSH, no gene assigned.
- Guanine [boundary] ⇌ Guanine [cytosol]. t_Guanine, no gene assigned.
- H2S2O3 [boundary] ⇌ H2S2O3 [cytosol]. t_H2S2O3, no gene assigned.
- Heme [boundary] ⇌ Heme [cytosol]. t_Heme, no gene assigned.
- Homocysteine [boundary] ⇌ Homocysteine [cytosol]. t_Homocysteine, no gene assigned.
- HYXN [boundary] ⇌ HYXN [cytosol]. t_HYXN, no gene assigned.
- Inosine [boundary] ⇌ Inosine [cytosol]. t_Inosine, no gene assigned.
- L-Alanine [boundary] ⇌ L-Alanine [cytosol]. t_LAlanine, no gene assigned.
- L-Arabinose [boundary] ⇌ L-Arabinose [cytosol]. t_LArabinose, no gene assigned.
- L-Arginine [boundary] ⇌ L-Arginine [cytosol]. t_LArginine, no gene assigned.
- L-Asparagine [boundary] ⇌ L-Asparagine [cytosol]. t_LAsparagine, no gene assigned.
- L-Aspartate [boundary] ⇌ L-Aspartate [cytosol]. t_LAspartate, no gene assigned.
- L-Cysteine [boundary] ⇌ L-Cysteine [cytosol]. t_LCysteine, no gene assigned.
- L-Glutamate [boundary] ⇌ L-Glutamate [cytosol]. t_LGlutamate, no gene assigned.
- L-Glutamine [boundary] ⇌ L-Glutamine [cytosol]. t_LGlutamine, no gene assigned.
- L-Histidine [boundary] ⇌ L-Histidine [cytosol]. t_LHistidine, no gene assigned.
- L-Inositol [boundary] ⇌ L-Inositol [cytosol]. t_LInositol, no gene assigned.
- L-Isoleucine [boundary] ⇌ L-Isoleucine [cytosol]. t_LIsoleucine, no gene assigned.
- L-Leucine [boundary] ⇌ L-Leucine [cytosol]. t_LLeucine, no gene assigned.
- L-Lysine [boundary] ⇌ L-Lysine [cytosol]. t_LLysine, no gene assigned.
- L-Methionine [boundary] ⇌ L-Methionine [cytosol]. t_LMethionine, no gene assigned.
- L-Phenylalanine [boundary] ⇌ L-Phenylalanine [cytosol]. t_LPhenylalanine, no gene assigned.
- L-Threonine [boundary] ⇌ L-Threonine [cytosol]. t_LThreonine, no gene assigned.
- L-Tryptophan [boundary] ⇌ L-Tryptophan [cytosol]. t_LTryptophan, no gene assigned.
- L-Tyrosine [boundary] ⇌ L-Tyrosine [cytosol]. t_LTyrosine, no gene assigned.
- L-Valine [boundary] ⇌ L-Valine [cytosol]. t_LValine, no gene assigned.
- Niacin [boundary] ⇌ Niacin [cytosol]. t_Niacin, no gene assigned.
- Ornithine [boundary] ⇌ Ornithine [cytosol]. t_Ornithine, no gene assigned.
- PPi [boundary] ⇌ PPi [cytosol]. t_PPi, no gene assigned.
- Pyridoxol [boundary] ⇌ Pyridoxol [cytosol]. t_Pyridoxol, no gene assigned.
- XAN [boundary] ⇌ XAN [cytosol]. t_XAN, no gene assigned.
- 5'-Deoxyadenosine [boundary] ⇌ 5'-Deoxyadenosine [cytosol]. t_5Deoxyadenosine, no gene assigned.
- Acetoacetate [boundary] ⇌ Acetoacetate [cytosol]. t_Acetoacetate, no gene assigned.
- BET [boundary] ⇌ BET [cytosol]. t_BET, no gene assigned.
- Carnosine [boundary] ⇌ Carnosine [cytosol]. t_Carnosine, no gene assigned.
- Citrate [boundary] ⇌ Citrate [cytosol]. t_Citrate, no gene assigned.
- Cys-Gly [boundary] ⇌ Cys-Gly [cytosol]. t_CysGly, no gene assigned.
- Dulcose [boundary] ⇌ Dulcose [cytosol]. t_Dulcose, no gene assigned.
- Glycine [boundary] ⇌ Glycine [cytosol]. t_Glycine, no gene assigned.
- Glycolaldehyde [boundary] ⇌ Glycolaldehyde [cytosol]. t_Glycolaldehyde, no gene assigned.
- L-Proline [boundary] ⇌ L-Proline [cytosol]. t_LProline, no gene assigned.
- Methanol [boundary] ⇌ Methanol [cytosol]. t_Methanol, no gene assigned.
- N-Acetyl-D-glucosamine [boundary] ⇌ N-Acetyl-D-glucosamine [cytosol]. t_NAcetylDglucosamine, no gene assigned.
- PM [boundary] ⇌ PM [cytosol]. t_PM, no gene assigned.
- Putrescine [boundary] ⇌ Putrescine [cytosol]. t_Putrescine, no gene assigned.
- Pyridoxal [boundary] ⇌ Pyridoxal [cytosol]. t_Pyridoxal, no gene assigned.
- Riboflavin [boundary] ⇌ Riboflavin [cytosol]. t_Riboflavin, no gene assigned.
- Sorbitol [boundary] ⇌ Sorbitol [cytosol]. t_Sorbitol, no gene assigned.
- Spermidine [boundary] ⇌ Spermidine [cytosol]. t_Spermidine, no gene assigned.
- Sucrose [boundary] ⇌ Sucrose [cytosol]. t_Sucrose, no gene assigned.
- Taurine [boundary] ⇌ Taurine [cytosol]. t_Taurine, no gene assigned.
- Thiamin [boundary] ⇌ Thiamin [cytosol]. t_Thiamin, no gene assigned.
- Thyminose [boundary] ⇌ Thyminose [cytosol]. t_Thyminose, no gene assigned.
- Uracil [boundary] ⇌ Uracil [cytosol]. t_Uracil, no gene assigned.
- Uridine [boundary] ⇌ Uridine [cytosol]. t_Uridine, no gene assigned.
- Mn2+ [boundary] ⇌ Mn2+ [cytosol]. t_Mn2+, no gene assigned.
- Fumarate [boundary] ⇌ Fumarate [cytosol]. t_Fumarate, no gene assigned.
- Adenine [boundary] ⇌ Adenine [cytosol]. t_Adenine, no gene assigned.
- Nicotinamide [boundary] ⇌ Nicotinamide [cytosol]. t_Nicotinamide, no gene assigned.
- 4-Hydroxybenzoate [boundary] ⇌ 4-Hydroxybenzoate [cytosol]. t_4-Hydroxybenzoate, no gene assigned.
- Co2+ [boundary] ⇌ Co2+ [cytosol]. t_Co2+, no gene assigned.
- D-Glutamate [boundary] ⇌ D-Glutamate [cytosol]. t_D-Glutamate, no gene assigned.
- Chorismate [boundary] ⇌ Chorismate [cytosol]. t_Chorismate, no gene assigned.
- Folate [boundary] ⇌ Folate [cytosol]. t_Folate, no gene assigned.
- N-Acetyl-D-mannosamine [boundary] ⇌ N-Acetyl-D-mannosamine [cytosol]. t_N-Acetyl-D-mannosamine, no gene assigned.
- Siroheme [boundary] ⇌ Siroheme [cytosol]. t_Siroheme, no gene assigned.
- Menaquinone 7 [boundary] ⇌ Menaquinone 7 [cytosol]. t_Menaquinone 7, no gene assigned.
- NADH [cytosol] + 5 H+ [cytosol] + Menaquinone 7 [cytosol] → NAD [cytosol] + mql7 [cytosol] + 4 H+ [extracellularC]. NADH dehydrogenase (menaquinone-7 & 4 protons) (EC 1.6.5.3), no gene assigned.
- NADH [cytosol] + 3 H+ [cytosol] + Menaquinone 7 [cytosol] → NAD [cytosol] + mql7 [cytosol] + 2 H+ [extracellularC]. NADH dehydrogenase (Menaquinone 7 & 2 protons), no gene assigned.
- 2-Demethylmenaquinone 8 [boundary] ⇌ 2-Demethylmenaquinone 8 [cytosol]. t_2-Demethylmenaquinone 8, no gene assigned.
- NADH [cytosol] + 2-Demethylmenaquinone 8 [cytosol] + H+ [extracellularC] → NAD [cytosol] + 2-Demethylmenaquinol 8 [cytosol]. NADH dehydrogenase (demethylmenaquinone-8 & 3 protons) (periplasm) (EC 1.6.5.3), no gene assigned.
- NADH [cytosol] + 3.8 H+ [cytosol] + 2-Demethylmenaquinone 8 [cytosol] → NAD [cytosol] + 2-Demethylmenaquinol 8 [cytosol] + 2.8 H+ [extracellularC]. NADH dehydrogenase (demethylmenaquinone-8 & 2.8 protons) (EC 1.6.5.3), no gene assigned.
- Menaquinone 8 [boundary] ⇌ Menaquinone 8 [cytosol]. t_Menaquinone 8, no gene assigned.
- NADH [cytosol] + 4 H+ [cytosol] + Menaquinone 8 [cytosol] → NAD [cytosol] + Menaquinol 8 [cytosol] + 3 H+ [extracellularC]. NADH dehydrogenase (menaquinone-8 & 3 protons) (periplasm) (EC 1.6.5.3), no gene assigned.
- NADH [cytosol] + 3 H+ [cytosol] + Menaquinone 8 [cytosol] → NAD [cytosol] + Menaquinol 8 [cytosol] + 2 H+ [extracellularC]. NADH dehydrogenase (menaquinone-8 & 2 protons) (EC 1.6.5.3), no gene assigned.
- Ubiquinone-8 [boundary] ⇌ Ubiquinone-8 [cytosol]. t_Ubiquinone-8, no gene assigned.
- 2-Oxobutyrate [boundary] ⇌ 2-Oxobutyrate [cytosol]. t_2-Oxobutyrate, no gene assigned.
- ABEE [boundary] ⇌ ABEE [cytosol]. t_ABEE, no gene assigned.
- Glycerol-3-phosphate [boundary] ⇌ Glycerol-3-phosphate [cytosol]. t_Glycerol-3-phosphate, no gene assigned.
- H+ [boundary] ⇌ H+ [cytosol]. t_H+, no gene assigned.
- Nicotinamide ribonucleotide [boundary] ⇌ Nicotinamide ribonucleotide [cytosol]. t_Nicotinamide ribonucleotide, no gene assigned.
- PAN [boundary] ⇌ PAN [cytosol]. t_PAN, no gene assigned.
- Pyridoxal phosphate [boundary] ⇌ Pyridoxal phosphate [cytosol]. t_Pyridoxal phosphate, no gene assigned.
- Zn2+ [boundary] ⇌ Zn2+ [cytosol]. t_Zn2+, no gene assigned.
- 1,2-Diacyl-sn-glycerol dioctadecanoyl [boundary] ⇌ 1,2-Diacyl-sn-glycerol dioctadecanoyl [cytosol]. t_1,2-Diacyl-sn-glycerol dioctadecanoyl, no gene assigned.
- meso-2,6-Diaminopimelate [boundary] ⇌ meso-2,6-Diaminopimelate [cytosol]. t_meso-2,6-Diaminopimelate, no gene assigned.
- L-Serine [boundary] ⇌ L-Serine [cytosol]. t_L-Serine, no gene assigned.
- D-Fructose [boundary] ⇌ D-Fructose [cytosol]. t_D-Fructose, no gene assigned.
- octanoate [boundary] ⇌ octanoate [cytosol]. t_octanoate, no gene assigned.
- Melibiose [boundary] ⇌ Melibiose [cytosol]. t_Melibiose, no gene assigned.
- Melitose [boundary] ⇌ Melitose [cytosol]. t_Raffinose_Melitose, no gene assigned.
- Isovaleric acid [boundary] ⇌ Isovaleric acid [cytosol]. t_Isovaleric_acid, no gene assigned.
- H2O2 [boundary] ⇌ H2O2 [cytosol]. t_H2O2, no gene assigned.
- NADH [cytosol] + 4 H+ [cytosol] + Ubiquinone-8 [cytosol] → NAD [cytosol] + Ubiquinol-8 [cytosol] + 3 H+ [extracellularC]. NADH dehydrogenase (ubiquinone-8 & 3 protons) (periplasm) (EC 1.6.5.3), no gene assigned.
- QH2 [cytosol] → Q [cytosol] + 2 H+ [extracellularC]. NADH:ubiquinone oxidoreductase (EC 1.6.5.3, 1.6.99.3), no gene assigned.
- NADH [cytosol] + 5 H+ [cytosol] + Ubiquinone-8 [cytosol] → NAD [cytosol] + Ubiquinol-8 [cytosol] + 4 H+ [extracellularC]. NADH dehydrogenase (ubiquinone-8 & 4 protons) (EC 1.6.5.3), no gene assigned.
- NADH [cytosol] + 5 H+ [cytosol] + methylmenaquinone 7 [cytosol] → NAD [cytosol] + methymenaquinol 7 [cytosol] + 4 H+ [extracellularC]. NADH dehydrogenase (methylmenaquinone-7 & 4 protons) (EC 1.6.5.3), no gene assigned.
- NADH [cytosol] + 4.5 H+ [cytosol] + Ubiquinone-8 [cytosol] → NAD [cytosol] + Ubiquinol-8 [cytosol] + 3.5 H+ [extracellularC]. NADH dehydrogenase (ubiquinone-8 & 3.5 protons) (EC 1.6.5.3), no gene assigned.
- Sulfite [boundary] ⇌ Sulfite [cytosol]. t_Sulfite, no gene assigned.